Organism: Siminovitchia acidinfaciens. Proteins placed by automatic annotation (unreviewed entries).

Sub-pathway: FAD from FMN
Step 1 of 1: FAD synthase (EC 2.7.7.2). Genes: D4T97_006955 (A0A429Y510), D4T97_001185 (A0A429Y6T2), D4T97_002515 (A0A429Y7J2), D4T97_002630 (A0A429Y7L3)
  FMN + ATP + H(+) = FAD + diphosphate [RHEA:17237]
Step 1 of 1: FAD synthase (EC 2.7.7.2); riboflavin kinase (EC 2.7.1.26). Genes: D4T97_014010 (A0A429XWW9), ribF (D4T97_009825, A0A429Y2P2)
  FMN + ATP + H(+) = FAD + diphosphate [RHEA:17237]
  riboflavin + ATP = FMN + ADP + H(+) [RHEA:14357]

Pathway: FAD biosynthesis (cofactor biosynthesis) in Siminovitchia acidinfaciens.
